Organism: Bradyrhizobium archetypum. Proteins placed by automatic annotation (unreviewed entries).

Member: fructose-bisphosphate aldolase (EC 4.1.2.13). Genes: HCN50_06260 (A0A7Y4H1W3), HCN50_11510 (A0A7Y4H3D0)
  beta-D-fructose 1,6-bisphosphate = D-glyceraldehyde 3-phosphate + dihydroxyacetone phosphate [RHEA:14729]

Pathway: Calvin cycle (carbohydrate biosynthesis) in Bradyrhizobium archetypum.
